Chlamydomonas reinhardtii: enzymatic reactions outside pathways, EC 1.18

Source: ChlamyCyc

Reactions:
- 2 oxidized adrenodoxin + NADPH => 2 reduced  adrenodoxin + NADP+ + H+ (EC 1.18.1.6; RXN-13685)
   enzyme: adrenodoxin-NADP+ reductase, encoded by Cre13.g562550; evidence: computational
- a reduced 2[4Fe-4s] ferredoxin + NAD+ + H+ <=> an oxidized 2[4Fe-4s] ferredoxin + NADH (EC 1.18.1.3; RXN-12365)
   enzyme: NADH-ferredoxin oxidoreductase, encoded by Cre03.g182550; evidence: computational
- 2 reduced ferredoxin [iron-sulfur] cluster + NADP+ + H+ <=> 2 oxidized ferredoxin [iron-sulfur] cluster + NADPH (EC 1.18.1.2; RXN-17897)
   enzyme: ferredoxin-NADP+ reductase, encoded by Cre11.g476750; evidence: computational
- 2 oxidized [2Fe-2S] ferredoxin + NADH => 2 reduced [2Fe-2S] ferredoxin + NAD+ + H+ (EC 1.18.1.3; FERREDOXIN--NAD+-REDUCTASE-RXN)
   enzyme: NADH-ferredoxin reductase, encoded by Cre03.g182550; evidence: computational
